7,8-dihydroneopterin triphosphate biosynthesis in Cryobacterium lyxosi

Class: Cofactor biosynthesis. Proteins placed by automatic annotation (unreviewed entries).

Sub-pathway: 7,8-dihydroneopterin triphosphate from GTP
Step 1 of 1: GTP cyclohydrolase I (EC 3.5.4.16). Genes: folE (E3T27_15775, A0A4R8ZAG4), E3T27_14035 (A0A4R8ZE64)
  GTP + H2O = 7,8-dihydroneopterin 3'-triphosphate + formate + H(+) [RHEA:17473]
